Alpha-ribazole biosynthesis in Photobacterium sanctipauli

Class: Nucleoside biosynthesis. Proteins placed by automatic annotation (unreviewed entries).

Sub-pathway: alpha-ribazole from 5,6-dimethylbenzimidazole
Step 1 of 2: nicotinate-nucleotide--dimethylbenzimidazole phosphoribosyltransferase (EC 2.4.2.21). Genes: cobT (C9I98_05275, A0A2T3NYJ7)
  5,6-dimethylbenzimidazole + nicotinate beta-D-ribonucleotide = alpha-ribazole 5'-phosphate + nicotinate + H(+) [RHEA:11196]
